A KEGG organism pathway
Organism: Paraburkholderia acidisoli (Prokaryotes > Bacteria > Betaproteobacteria > Paraburkholderia)
The steps and any description are KEGG's general ones. This genome's genes are matched to them by orthology.

## Reactions
- Urea => CO2. Urea + H2O <=> CO2 + 2 Ammonia (R00131, EC 3.5.1.5). Catalysed by urease subunit alpha: ureC (FAZ98_03245); urease subunit beta: FAZ98_03250; urease subunit gamma: ureA (FAZ98_03255).
- Urea => Urea-1-carboxylate. ATP + Urea + HCO3- <=> ADP + Orthophosphate + Urea-1-carboxylate (R00774, EC 6.3.4.6). Catalysed by urea/guanidine carboxylase: uca (FAZ98_28175).
- Urea-1-carboxylate => CO2. Urea-1-carboxylate + H2O <=> 2 CO2 + 2 Ammonia (R00005, EC 3.5.1.54). Catalysed by allophanate hydrolase: atzF (FAZ98_15965).
- Urea => HCO3-. Urea + 2 H2O <=> HCO3- + 2 Ammonia (R13420, EC 3.5.1.5). Catalysed by urease subunit alpha: ureC; urease subunit beta: FAZ98_03250; urease subunit gamma: ureA.
- Biuret => Urea-1-carboxylate. Biuret + H2O <=> Urea-1-carboxylate + Ammonia (R05563, EC 3.5.1.84). Catalysed by biuret amidohydrolase: FAZ98_15945, FAZ98_26170.
- ATP + Guanidine + HCO3- <=> ADP + Orthophosphate + Carboxyguanidine (R13626, EC 6.3.4.26). Catalysed by urea/guanidine carboxylase: uca.
- Carboxyguanidine + H2O <=> Urea-1-carboxylate + Ammonia (R13628, EC 3.5.1.140). Catalysed by carboxyguanidine deiminase: FAZ98_28165; carboxyguanidine deiminase: FAZ98_28170.
- Triuret + H2O <=> 1-Carboxybiuret + Ammonia (R13636, EC 3.5.2.-). Catalysed by triuret hydrolase: FAZ98_15930.

The pathway described above: Atrazine degradation - Paraburkholderia acidisoli
KEGG pathway pacs00791
Class: Metabolism > Xenobiotics biodegradation and metabolism
